A KEGG organism pathway
Organism: Hyla sarda (Sardinian treefrog) (Eukaryotes > Animals > Amphibians > Anura)
Projected from a reference pathway through KEGG orthologs, so not all of it need apply to this organism.
Only part of this genome's gene assignments is listed here.

## Reactions
- Tn antigen => Thomsen-Friedenreich antigen. UDP-D-galactose + Tn antigen <=> UDP + Thomsen-Friedenreich antigen (R05908, EC 2.4.1.122). Catalysed by glycoprotein-N-acetylgalactosamine 3-beta-galactosyltransferase: C1GALT1 (130272933).
- Thomsen-Friedenreich antigen => Sialyl T antigen. CMP-N-acetylneuraminate + Thomsen-Friedenreich antigen <=> CMP + Sialyl T antigen (R05913, EC 2.4.3.4). Catalysed by beta-galactoside alpha-2,3-sialyltransferase (sialyltransferase 4B): ST3GAL2 (130276284).
- Sialyl T antigen => (Gal)1 (GalNAc)1 (Neu5Ac)2 (Ser/Thr)1. CMP-N-acetylneuraminate + Sialyl T antigen <=> CMP + G00027 (R05914, EC 2.4.3.7). Catalysed by N-acetylgalactosaminide alpha-2,6-sialyltransferase (sialyltransferase 7D): ST6GALNAC4 (130290568).

This pathway is Mucin type O-glycan biosynthesis - Hyla sarda (Sardinian treefrog).
KEGG pathway hsq00512
Class: Metabolism > Glycan biosynthesis and metabolism
